Lipid metabolism > fatty acid metabolism > fatty acid transport > peroxisomal fatty acid transporter (PXA1)
Marchantia polymorpha, MapMan bin assignment (MapMan store resource 538)

Identifier: 5.1.8.2
Parent bin: Lipid metabolism > fatty acid metabolism > fatty acid transport

Genes assigned to this bin (1):
- mapoly0144s0028
